A KEGG organism pathway
Organism: Chroicocephalus ridibundus (black-headed gull) (Eukaryotes > Animals > Birds > other Neoaves)
Projected from a reference pathway through KEGG orthologs, so not all of it need apply to this organism.
Only part of this genome's gene assignments is listed here.

Genes:
GET3 (134507981): arsenite/tail-anchored protein-transporting ATPase [K01551; EC 7.3.2.7, 7.3.-.-]
SRP14 (134514114): signal recognition particle subunit SRP14 [K03104]
SRP19 (134508762): signal recognition particle subunit SRP19 [K03105]
134515347: signal recognition particle subunit SRP54 [K03106; EC 3.6.5.4]
SRP68 (134523372): signal recognition particle subunit SRP68 [K03107]
SRP72 (134516558): signal recognition particle subunit SRP72 [K03108]
SRP9 (134512648): signal recognition particle subunit SRP9 [K03109]
OXA1L (134509435): YidC/Oxa1 family membrane protein insertase [K03217]
SEC61G (134511537): protein transport protein SEC61 subunit gamma and related proteins [K07342]
SEC61B (134511818): protein transport protein SEC61 subunit beta [K09481]
HSPA5 (134523809): endoplasmic reticulum chaperone BiP [K09490; EC 5.6.1.10]
SEC63 (134513330): translocation protein SEC63 [K09540]
IMMP1L (134514751): mitochondrial inner membrane protease subunit 1 [K09647; EC 3.4.21.-]
IMMP2L (134510188): mitochondrial inner membrane protease subunit 2 [K09648; EC 3.4.21.-]
SEC61A2 (134510379): protein transport protein SEC61 subunit alpha [K10956]
SEC61A1 (134521523): protein transport protein SEC61 subunit alpha [K10956]
SRPRB (134517935): signal recognition particle receptor subunit beta [K12272]
SEC62 (134517317): translocation protein SEC62 [K12275]
SPCS1 (134521358): signal peptidase complex subunit 1 [K12946; EC 3.4.-.-]
SPCS2 (134512448): signal peptidase complex subunit 2 [K12947; EC 3.4.-.-]
SPCS3 (134516684): signal peptidase complex subunit 3 [K12948; EC 3.4.-.-]
SEC11C (134508705): signal peptidase I [K13280; EC 3.4.21.89]
SEC11A (134521045): signal peptidase I [K13280; EC 3.4.21.89]
SRPRA (134524877): signal recognition particle receptor subunit alpha [K13431]
SGTA (134526254): small glutamine-rich tetratricopeptide repeat-containing protein alpha [K16365]
GET4 (134519683): Golgi to ER traffic protein 4 [K23387]
TMEM208 (134515269): SRP-independent targeting protein 2 [K27164]

Name of this pathway: Protein export - Chroicocephalus ridibundus (black-headed gull)
KEGG pathway crid03060
Class: Genetic Information Processing > Folding, sorting and degradation

The protein export is the active transport of proteins from the cytoplasm to the exterior of the cell, or to the periplasmic compartment in Gram-negative bacteria. The sec dependent pathway is the general protein export system that transports newly synthesized proteins into or across the cell membrane. The translocation channel is formed from a conserved trimeric membrane protein complex, called the Sec61/SecY complex. The twin-arginine translocation (Tat) pathway is another protein transport system that transports folded proteins in bacteria, archaea, and chloroplasts. Many Tat systems comprise three functionally different membrane proteins, TatA, TatB, and TatC, but TatA and TatE seem to have overlapping functions, with TatA having by far the more important role.
